# RNA processing > RNA 3'-end processing > mRNA polyadenylation

Organism: Utricularia gibba
Source: MapMan bin assignment (PLAZA 5.0)

RNA processing > RNA 3'-end processing > mRNA polyadenylation > poly(A) RNA polymerase activity (7):
unitig_0.g2515, unitig_27.g25181, unitig_32.g11587, unitig_46.g18830, unitig_52.g17774, unitig_699.g19482, unitig_748.g7443

RNA processing > RNA 3'-end processing > mRNA polyadenylation > Cleavage and Polyadenylation Specificity Factor (CPSF) complex (12):
- unitig_0.g2698
- unitig_0.g469
- unitig_0.g927
- unitig_21.g20303
- unitig_22.g6110
- unitig_26.g10199
- unitig_26.g9605
- unitig_46.g18398
- unitig_61.g26082
- unitig_749.g14169
- unitig_8.g3015
- unitig_899.g14817

RNA processing > RNA 3'-end processing > mRNA polyadenylation > Cleavage Stimulatory Factor (CstF) complex (3):
- unitig_748.g8757
- unitig_8.g3575
- unitig_8.g3895

RNA processing > RNA 3'-end processing > mRNA polyadenylation > Cleavage Factor I (CF-Im) complex (6):
- unitig_0.g2484
- unitig_0.g2780
- unitig_22.g6944
- unitig_52.g17749
- unitig_699.g19289
- unitig_8.g2916

RNA processing > RNA 3'-end processing > mRNA polyadenylation > Cleavage Factor II (CF-IIm) complex (5):
unitig_749.g14287 unitig_578.g15969 unitig_0.g1048 unitig_749.g14288 unitig_0.g1047

Identifier: 16.3.1
Parent bin: RNA processing > RNA 3'-end processing
Child terms with annotated genes: RNA processing > RNA 3'-end processing > mRNA polyadenylation > poly(A) RNA polymerase activity (7); RNA processing > RNA 3'-end processing > mRNA polyadenylation > Cleavage and Polyadenylation Specificity Factor (CPSF) complex (12); RNA processing > RNA 3'-end processing > mRNA polyadenylation > Cleavage Stimulatory Factor (CstF) complex (3); RNA processing > RNA 3'-end processing > mRNA polyadenylation > Cleavage Factor I (CF-Im) complex (6); RNA processing > RNA 3'-end processing > mRNA polyadenylation > Cleavage Factor II (CF-IIm) complex (5)
